# Sneathia vaginalis WGS1539

Carbohydrate-active enzymes of this genome, by CAZy family (locus or protein name [GenBank protein]).
Taxonomy ID: 187101
Lineage: cellular organisms; Bacteria; Fusobacteriati; Fusobacteriota; Fusobacteriia; Fusobacteriales; Leptotrichiaceae; Sneathia
Glycoside Hydrolases (GH) in 15 proteins; GlycosylTransferases (GT) in 12 proteins; Carbohydrate Esterases (CE) in 1 proteins; Carbohydrate-Binding Modules (CBM) in 4 proteins

GH1
  ACF3OF_06775 [XID11730.1]
  ACF3OF_01490 [XID12006.1]
GH2
  ACF3OF_02360 (UidA) [XID12164.1]
GH3
  ACF3OF_02355 [XID12163.1]
GH13
  ACF3OF_05760 [XID11555.1]
GH25
  ACF3OF_02835 [XID12248.1]
GH31
  ACF3OF_04785 [XID11386.1]
  ACF3OF_04815 [XID11392.1]
  ACF3OF_04810 [XID11391.1]
GH57
  ACF3OF_05380 [XID11492.1]
GH77
  ACF3OF_01045 (MalQ) [XID11929.1]
  ACF3OF_02220 (MalQ) [XID12138.1]
GT2
  ACF3OF_03135 [XID12297.1]
  ACF3OF_03150 [XID12300.1]
  ACF3OF_03160 [XID12302.1]
GT5
  ACF3OF_03810 [XID11207.1]
GT28
  ACF3OF_06470 (fragment) [XID11674.1]
  ACF3OF_02115 [XID12122.1]
  ACF3OF_06475 (MurG) (fragment) [XID11675.1]
GT32
  ACF3OF_03145 [XID12299.1]
GT51
  ACF3OF_03645 [XID11177.1]
GT119
  ACF3OF_02720 (RodA) [XID12225.1]
  ACF3OF_06480 (fragment) [XID11676.1]
GT134
  ACF3OF_03140 (WzY) [XID12298.1]
CE9
  ACF3OF_05880 (NagA) [XID11574.1]
CBM34+GH13
  ACF3OF_05210 (fragment) [XID11460.1]
CBM41+CBM41+CBM48+GH13
  ACF3OF_04490 [XID11335.1]
CBM48+GH13
  ACF3OF_00090 (PulA) [XID11763.1]